Pimeloyl-CoA biosynthesis in Leptospirillum ferriphilum YSK

Class: Metabolic intermediate metabolism. Proteins placed by automatic annotation (unreviewed entries).

Sub-pathway: pimeloyl-CoA from pimelate
Step 1 of 1: 6-carboxyhexanoate--CoA ligase (EC 6.2.1.14). Genes: Y981_07525 (A0A059XQ19)
  heptanedioate + ATP + CoA = 6-carboxyhexanoyl-CoA + AMP + diphosphate [RHEA:14781]
